Fatty acid biosynthesis in Smittium megazygosporum

Class: Lipid metabolism. Proteins placed by automatic annotation (unreviewed entries).

Member: very-long-chain (3R)-3-hydroxyacyl-CoA dehydratase (EC 4.2.1.134). Genes: BB560_002995 (A0A2T9ZD78)
  a very-long-chain (3R)-3-hydroxyacyl-CoA = a very-long-chain (2E)-enoyl-CoA + H2O [RHEA:45812]
